Ubiquinone biosynthesis in Solilutibacter pythonis

Class: Cofactor biosynthesis. Proteins placed by automatic annotation (unreviewed entries).

Member: 4-hydroxybenzoate polyprenyltransferase (EC 2.5.1.39). Genes: ubiA (EBB59_03735, A0A3M2I5N0)
  all-trans-octaprenyl diphosphate + 4-hydroxybenzoate = 4-hydroxy-3-(all-trans-octaprenyl)benzoate + diphosphate [RHEA:27782]
Member: 2-methoxy-6-polyprenyl-1,4-benzoquinol methylase (EC 2.1.1.201); demethylmenaquinone methyltransferase (EC 2.1.1.163). Genes: ubiE (EBB59_12230, A0A3M2HDW0)
  a 2-methoxy-6-(all-trans-polyprenyl)benzene-1,4-diol + S-adenosyl-L-methionine = a 5-methoxy-2-methyl-3-(all-trans-polyprenyl)benzene-1,4-diol + S-adenosyl-L-homocysteine + H(+) [RHEA:28286]
  a 2-demethylmenaquinol + S-adenosyl-L-methionine = a menaquinol + S-adenosyl-L-homocysteine + H(+) [RHEA:42640]
Member: 3-demethylubiquinol 3-O-methyltransferase (EC 2.1.1.64); 2-polyprenyl-6-hydroxyphenol methylase (EC 2.1.1.222). Genes: ubiG (EBB59_07065, A0A3M2I3A7)
  a 3-demethylubiquinol + S-adenosyl-L-methionine = a ubiquinol + S-adenosyl-L-homocysteine + H(+) [RHEA:44380]
  a 3-(all-trans-polyprenyl)benzene-1,2-diol + S-adenosyl-L-methionine = a 2-methoxy-6-(all-trans-polyprenyl)phenol + S-adenosyl-L-homocysteine + H(+) [RHEA:31411]
Member: 3-demethoxyubiquinol 3-hydroxylase (EC 1.14.99.60). Genes: coq7 (EBB59_05585, A0A3M2HZN0)
  a 5-methoxy-2-methyl-3-(all-trans-polyprenyl)benzene-1,4-diol + AH2 + O2 = a 3-demethylubiquinol + A + H2O [RHEA:50908]
Other members. Genes: EBB59_11470 (A0A3M2HG25), EBB59_11465 (A0A3M2HM90), ubiJ (EBB59_06355, A0A3M2HTU4), ubiK (EBB59_06295, A0A3M2HY16), ubiB (EBB59_06350, A0A3M2HY30), EBB59_06375 (A0A3M2I003)
